A KEGG organism pathway
Organism: Christiangramia forsetii (Prokaryotes > Bacteria > Bacteroidota > Christiangramia)
Genes are placed on KEGG's reference pathway by orthology. The organism may not use every step.

Genes
eno (GFO_2809): enolase [K01689; EC 4.2.1.11]
pnpA (GFO_0380): polyribonucleotide nucleotidyltransferase [K00962; EC 2.7.7.8]
GFO_2157: RhlE-like DEAD box family ATP-dependent RNA helicase [K11927; EC 5.6.2.7]
rnr (GFO_3312): ribonuclease R [K12573; EC 3.1.13.1]
GFO_1099: DeaD-like DEAD box family ATP-dependent RNA helicase [K05592; EC 5.6.2.7]
recQ (GFO_0592): ATP-dependent DNA helicase RecQ [K03654; EC 5.6.2.4]
GFO_1445: RecQ-like DEAD box helicase family protein [K03654; EC 5.6.2.4]
recQ (GFO_1747): ATP-dependent DNA helicase RecQ [K03654; EC 5.6.2.4]
rho (GFO_0422): transcription termination factor Rho [K03628]
GFO_1875: HD superfamily hydrolase [K18682; EC 3.1.-.-]
pfkA (GFO_1643): 6-phosphofructokinase [K00850; EC 2.7.1.11]
pfkA (GFO_2131): 6-phosphofructokinase [K00850; EC 2.7.1.11]
dnaK (GFO_2083): chaperone protein DnaK [K04043]
groL (GFO_3596): protein Cpn60 (GroEL protein) [K04077; EC 5.6.1.7]
ppk (GFO_1621): polyphosphate kinase [K00937; EC 2.7.4.1]
ppk (GFO_1833): polyphosphate kinase [K00937; EC 2.7.4.1]

The pathway described above: RNA degradation - Christiangramia forsetii
KEGG pathway gfo03018
Class: Genetic Information Processing > Folding, sorting and degradation

The correct processing, quality control and turnover of cellular RNA molecules are critical to many aspects in the expression of genetic information. In eukaryotes, two major pathways of mRNA decay exist and both pathways are initiated by poly(A) shortening of the mRNA. In the 5' to 3' pathway, this is followed by decapping which then permits the 5' to 3' exonucleolytic degradation of transcripts. In the 3' to 5' pathway, the exosome, a large multisubunit complex, plays a key role. The exosome exists in archaeal cells, too. In bacteria, endoribonuclease E, a key enzyme involved in RNA decay and processing, organizes a protein complex called degradosome. RNase E or R interacts with the phosphate-dependent exoribonuclease polynucleotide phosphorylase, DEAD-box helicases, and additional factors in the RNA-degrading complex.
